Organism: Neomesorhizobium albiziae. Proteins placed by automatic annotation (unreviewed entries).

Sub-pathway: thiamine phosphate from 4-amino-2-methyl-5-diphosphomethylpyrimidine and 4-methyl-5-(2-phosphoethyl)-thiazole
Step 1 of 1: thiamine phosphate synthase (EC 2.5.1.3). Genes: SAMN04488498_11640 (A0A1I4D9H7)
  2-[(2R,5Z)-2-carboxy-4-methylthiazol-5(2H)-ylidene]ethyl phosphate + 4-amino-2-methyl-5-(diphosphooxymethyl)pyrimidine + 2 H(+) = thiamine phosphate + CO2 + diphosphate [RHEA:47844]
  2-(2-carboxy-4-methylthiazol-5-yl)ethyl phosphate + 4-amino-2-methyl-5-(diphosphooxymethyl)pyrimidine + 2 H(+) = thiamine phosphate + CO2 + diphosphate [RHEA:47848]
  4-methyl-5-(2-phosphooxyethyl)-thiazole + 4-amino-2-methyl-5-(diphosphooxymethyl)pyrimidine + H(+) = thiamine phosphate + diphosphate [RHEA:22328]

Not placed at a step:
Member: phosphomethylpyrimidine synthase (EC 4.1.99.17). Genes: thiC (SAMN04488498_11644, A0A1I4D9N5)
  5-amino-1-(5-phospho-beta-D-ribosyl)imidazole + S-adenosyl-L-methionine = 4-amino-2-methyl-5-(phosphooxymethyl)pyrimidine + CO + 5'-deoxyadenosine + formate + L-methionine + 3 H(+) [RHEA:24840]
Member: thiazole synthase (EC 2.8.1.10). Genes: thiG (SAMN04488498_11641, A0A1I4D9I9)
  [ThiS sulfur-carrier protein]-C-terminal-Gly-aminoethanethioate + 2-iminoacetate + 1-deoxy-D-xylulose 5-phosphate = [ThiS sulfur-carrier protein]-C-terminal Gly-Gly + 2-[(2R,5Z)-2-carboxy-4-methylthiazol-5(2H)-ylidene]ethyl phosphate + 2 H2O + H(+) [RHEA:26297]
Other members. Genes: SAMN04488498_11643 (A0A1I4D894), SAMN04488498_11639 (A0A1I4D9G7)

Pathway: thiamine diphosphate biosynthesis (cofactor biosynthesis) in Neomesorhizobium albiziae.
